Protein glycosylation in Natronobacterium gregoryi SP2

Class: Protein modification. Proteins placed by automatic annotation (unreviewed entries).

Other members. Genes: Natgr_2245 (L0AJQ7)
